A KEGG organism pathway
Organism: Alkalibacter rhizosphaerae (Prokaryotes > Bacteria > Clostridia > Alkalibacter)
Projected from a reference pathway through KEGG orthologs, so not all of it need apply to this organism.

Reactions:
Hydrogen selenide => Selenophosphoric acid. ATP + Hydrogen selenide + H2O <=> AMP + Selenophosphoric acid + Orthophosphate (R03595, EC 2.7.9.3). Catalysed by selenide, water dikinase: selD (J0B03_03230).
L-Seryl-tRNA(Sec) + Selenophosphoric acid => L-Selenocysteinyl-tRNA(Sec). L-Seryl-tRNA(Sec) + Selenophosphoric acid <=> L-Selenocysteinyl-tRNA(Sec) + Orthophosphate (R08219, EC 2.9.1.1). Catalysed by L-seryl-tRNA(Ser) seleniumtransferase: selA (J0B03_10795).
L-Selenocystathionine => Selenohomocysteine. L-Selenocystathionine + H2O <=> Selenohomocysteine + Ammonia + Pyruvate (R04941, EC 4.4.1.13). Catalysed by cysteine-S-conjugate beta-lyase: J0B03_08580.
Selenohomocysteine => L-Selenomethionine. Selenohomocysteine + 5-Methyltetrahydropteroyltri-L-glutamate <=> L-Selenomethionine + Tetrahydropteroyltri-L-glutamate (R09365, EC 2.1.1.13). Catalysed by 5-methyltetrahydrofolate--homocysteine methyltransferase: J0B03_09370.
L-Selenomethionine => Selenomethionyl-tRNA(Met). ATP + L-Selenomethionine + tRNA(Met) <=> AMP + Diphosphate + Selenomethionyl-tRNA(Met) (R04773, EC 6.1.1.10). Catalysed by methionyl-tRNA synthetase: metG (J0B03_06865).
Selenite => Hydrogen selenide. Hydrogen selenide + 3 NADP+ + 3 H2O <=> Selenite + 3 NADPH + 5 H+ (R03596, EC 1.8.1.9). Catalysed by thioredoxin reductase (NADPH): J0B03_09095, trxB (J0B03_10475).
Methylselenic acid => Methaneselenol. 2 NADPH + 2 H+ + Methylselenic acid <=> 2 NADP+ + 2 H2O + Methaneselenol (R09372, EC 1.8.1.9). Catalysed by thioredoxin reductase (NADPH): J0B03_09095, trxB.

The pathway described above: Selenocompound metabolism - Alkalibacter rhizosphaerae
KEGG pathway alka00450
Class: Metabolism > Metabolism of other amino acids
